A KEGG organism pathway
Organism: Antennarius striatus (striated frogfish) (Eukaryotes > Animals > Fishes > other Teleostei)
Genes are placed on KEGG's reference pathway by orthology. The organism may not use every step.

Genes:
  dag1 (137595574): dystroglycan 1 [K06265]
  137612054: dystroglycan 1 [K06265]
  137611872: transferrin receptor protein 1-like isoform X1 [K06503]
  tfr1b (137614098): (RefSeq) transferrin receptor 1b [K06503]
  lamp2 (137602457): lysosomal-associated membrane protein 1/2 [K06528]
  137604810: lysosomal-associated membrane protein 1/2 [K06528]
  lamp1a (137605494): lysosomal-associated membrane protein 1/2 [K06528]
  myh11a (137600118): myosin-11a isoform X1 [K10352]
  137610272: myosin-10 isoform X1 [K10352]
  pcdh1a (137605667): protocadherin-1 [K16498]

The pathway described above: Virion - Lassa virus and SFTS virus - Antennarius striatus (striated frogfish)
KEGG pathway astr03273
Class: Genetic Information Processing > Information processing in viruses
